Cellular respiration > glycolysis > cytosolic glycolysis > phosphofructokinase activities
Lolium perenne, MapMan bin assignment (PLAZA 5.0)

Identifier: 2.1.1.1
Parent bin: Cellular respiration > glycolysis > cytosolic glycolysis
Child terms with annotated genes: Cellular respiration > glycolysis > cytosolic glycolysis > phosphofructokinase activities > ATP-dependent phosphofructokinase (5); Cellular respiration > glycolysis > cytosolic glycolysis > phosphofructokinase activities > pyrophosphate-dependent phosphofructokinase (4)

Cellular respiration > glycolysis > cytosolic glycolysis > phosphofructokinase activities > ATP-dependent phosphofructokinase (5):
V3.Lp_chr3_0G17410 V3.Lp_chr1_0G17824 V3.Lp_chr1_0G5202 V3.Lp_chr7_0.1G984 V3.Lp_chr3_0G8394

Cellular respiration > glycolysis > cytosolic glycolysis > phosphofructokinase activities > pyrophosphate-dependent phosphofructokinase (4):
- V3.Lp_chr6_0G14510
- V3.Lp_chr7_0.1G2548
- V3.Lp_chr7_0.1G8312
- V3.Lp_chr7_0.1G3174
